Organism: Lolium perenne
Source: MapMan bin assignment (PLAZA 5.0)

Ferric-citrate complex transporter (2):
V3.Lp_chr4_0G29692, V3.Lp_chr6_0G17980

Ferric cation chelator protein (3):
V3.Lp_chr5_0G2864, V3.Lp_chr7_0.1G9416, V3.Lp_chr7_0.1G9414

Chelator nicotianamine transporter (3):
V3.Lp_chr1_0G10586, V3.Lp_chr5_0G7690, V3.Lp_chr6_0G13216

MapMan bin: Nutrient uptake > metal homeostasis > iron > long-distance iron transport
Identifier: 25.4.2.5
Parent bin: Nutrient uptake > metal homeostasis > iron
Child terms with annotated genes: Nutrient uptake > metal homeostasis > iron > long-distance iron transport > ferric-citrate complex transporter (FRD) (2); Nutrient uptake > metal homeostasis > iron > long-distance iron transport > ferric cation chelator protein (FPN) (3); Nutrient uptake > metal homeostasis > iron > long-distance iron transport > metal chelator nicotianamine transporter (TCR) (3)
